# Protein biosynthesis > ribosome biogenesis > rRNA biosynthesis > post-transcriptional rRNA modification > methylation > rRNA adenosine dimethylase (DIM1A)

Organism: Secale cereale
Source: MapMan bin assignment (PLAZA 5.0)

Genes assigned to this bin (1):
- GWHGASIY039875

Identifier: 17.1.1.2.1.1
Parent bin: Protein biosynthesis > ribosome biogenesis > rRNA biosynthesis > post-transcriptional rRNA modification > methylation
